One subsystem of KBase model GCF_000022205.1, a genome-scale metabolic model of Halorubrum lacusprofundi ATCC 49239: 3 reactions.
The model file names no subsystems; reactions are grouped by the subsystem or pathway that their identifiers have in BiGG, VMH, KEGG or MetaCyc, so a group may be only a fragment of its pathway.

1. glutamate racemase, EC 5.1.1.3
   L-Glutamate => D-Glutamate  (cytosol)

2. UDP-N-acetylmuramoyl-L-alanine:D-glutamate ligase(ADP-forming), EC 6.3.2.9
   ATP + D-Glutamate + UDP-N-acetylmuramoyl-L-alanine => ADP + Phosphate + H+ + UDP-N-acetylmuramoyl-L-alanyl-D-glutamate  (cytosol)

3. UDP-N-acetylmuramate:L-alanine ligase (ADP-forming), EC 6.3.2.8
   ATP + L-Alanine + UDP-MurNAc => ADP + Phosphate + H+ + UDP-N-acetylmuramoyl-L-alanine  (cytosol)

Subsystem: D-Glutamine and D-glutamate metabolism